Glycolysis/gluconeogenesis in Psychrobacter glaciei
Subsystem of Psychrobacter_glaciei_S31_bc26_testmultiplegenomes (TheMEMOLab/SalmonMicrobialGenomeAtlas_SMGA), a genome-scale metabolic model of Psychrobacter glaciei. It holds 20 reactions and 29 genes.

1. alcohol dehydrogenase (ethanol), EC 1.1.1.1, 1.1.1.71
   Ethanol + NAD+ <=> Acetaldehyde + H+ + NADH  (cytosol)
   Genes: Psychrobacter_glaciei_S31_bc26__testmultiplegenomes.RAST.CDS.1175 or Psychrobacter_glaciei_S31_bc26__testmultiplegenomes.RAST.CDS.2831 or Psychrobacter_glaciei_S31_bc26__testmultiplegenomes.RAST.CDS.8

2. Aldehyde Dehydrogenase (Acetaldehyde, NAD), EC 1.2.1.3, 1.2.1.5
   Acetaldehyde + H2O + NAD+ => Acetate + 2 H+ + NADH  (cytosol)
   Genes: Psychrobacter_glaciei_S31_bc26__testmultiplegenomes.RAST.CDS.1458 or Psychrobacter_glaciei_S31_bc26__testmultiplegenomes.RAST.CDS.1092 or Psychrobacter_glaciei_S31_bc26__testmultiplegenomes.RAST.CDS.1630 or Psychrobacter_glaciei_S31_bc26__testmultiplegenomes.RAST.CDS.1596 or Psychrobacter_glaciei_S31_bc26__testmultiplegenomes.RAST.CDS.584

3. Acetyl Coenzyme A Synthetase, EC 6.2.1.1
   Acetate + ATP + CoA => Acetyl-CoA + AMP + Diphosphate  (cytosol)
   Genes: Psychrobacter_glaciei_S31_bc26__testmultiplegenomes.RAST.CDS.965 or Psychrobacter_glaciei_S31_bc26__testmultiplegenomes.RAST.CDS.2460

4. pyruvate dehydrogenase (dihydrolipoamide) reversible, EC 2.3.1.12, 2.3.1.168
   S-Acetyldihydrolipoamide + CoA <=> Acetyl-CoA + dihydrolipoamide  (cytosol)
   Genes: Psychrobacter_glaciei_S31_bc26__testmultiplegenomes.RAST.CDS.1049

5. pyruvate dehydrogenase (dihydrolipoamide dehydrogenase)
   dihydrolipoamide + NAD+ => H+ + lipoamide + NADH  (cytosol)
   Genes: Psychrobacter_glaciei_S31_bc26__testmultiplegenomes.RAST.CDS.2585 or (Psychrobacter_glaciei_S31_bc26__testmultiplegenomes.RAST.CDS.1685 or Psychrobacter_glaciei_S31_bc26__testmultiplegenomes.RAST.CDS.1686)

6. Aldehyde Dehydrogenase (Acetaldehyde, NADP), EC 1.2.1.-, 1.2.1.4, 1.2.1.5
   Acetaldehyde + H2O + NADP+ => Acetate + 2 H+ + NADPH  (cytosol)
   Genes: Psychrobacter_glaciei_S31_bc26__testmultiplegenomes.RAST.CDS.913 or Psychrobacter_glaciei_S31_bc26__testmultiplegenomes.RAST.CDS.1374 or Psychrobacter_glaciei_S31_bc26__testmultiplegenomes.RAST.CDS.1375

7. Thiamin diphosphate carboxylase
   Acetaldehyde + Thiamine diphosphate <=> Hydroxy ethyl Thiamin diphosphate  (cytosol)
   Genes: Psychrobacter_glaciei_S31_bc26__testmultiplegenomes.RAST.CDS.1638

8. Enolase, EC 4.2.1.11
   D-Glycerate 2-phosphate <=> H2O + Phosphoenolpyruvate  (cytosol)
   Genes: Psychrobacter_glaciei_S31_bc26__testmultiplegenomes.RAST.CDS.546

9. Fructose-Bisphosphate Aldolase, EC 4.1.2.13
   D-Fructose 1,6-bisphosphate <=> Dihydroxyacetone phosphate + Glyceraldehyde 3-phosphate  (cytosol)
   Genes: Psychrobacter_glaciei_S31_bc26__testmultiplegenomes.RAST.CDS.1813 or Psychrobacter_glaciei_S31_bc26__testmultiplegenomes.RAST.CDS.2618

10. Triose-Phosphate Isomerase, EC 5.3.1.1
   Dihydroxyacetone phosphate <=> Glyceraldehyde 3-phosphate  (cytosol)
   Genes: Psychrobacter_glaciei_S31_bc26__testmultiplegenomes.RAST.CDS.2645

11. Glyceraldehyde-3-Phosphate Dehydrogenase, EC 1.2.1.12, 1.2.1.59
   Glyceraldehyde 3-phosphate + NAD+ + phosphate <=> 3-Phospho-D-glyceroyl phosphate + H+ + NADH  (cytosol)
   Genes: Psychrobacter_glaciei_S31_bc26__testmultiplegenomes.RAST.CDS.586

12. D-Glyceraldehyde-3-phosphate:NADP+ oxidoreductase(phosphorylating)
   Glyceraldehyde 3-phosphate + NADP+ + phosphate <=> 3-Phospho-D-glyceroyl phosphate + H+ + NADPH  (cytosol)
   Genes: Psychrobacter_glaciei_S31_bc26__testmultiplegenomes.RAST.CDS.703

13. Phosphoglycerate Kinase, EC 2.7.2.3
   3-Phospho-D-glycerate + ATP <=> 3-Phospho-D-glyceroyl phosphate + ADP  (cytosol)
   Genes: Psychrobacter_glaciei_S31_bc26__testmultiplegenomes.RAST.CDS.1815

14. Fructose-Bisphosphatase, EC 3.1.3.11
   D-Fructose 1,6-bisphosphate + H2O => D-Fructose 6-phosphate + phosphate  (cytosol)
   Genes: Psychrobacter_glaciei_S31_bc26__testmultiplegenomes.RAST.CDS.2023

15. beta-D-Glucose 6-phosphate ketol-isomerase, EC 5.3.1.9
   beta-D-glucose 6-phosphate <=> D-Fructose 6-phosphate  (cytosol)
   Genes: Psychrobacter_glaciei_S31_bc26__testmultiplegenomes.RAST.CDS.2573

16. Glucose-6-Phosphate Isomerase, EC 5.3.1.9
   D-Glucose 6-phosphate <=> D-Fructose 6-phosphate  (cytosol)
   Genes: Psychrobacter_glaciei_S31_bc26__testmultiplegenomes.RAST.CDS.2573

17. Phosphoglycerate Mutase, EC 5.4.2.1, 5.4.2.11, 5.4.2.12
   D-Glycerate 2-phosphate <=> 3-Phospho-D-glycerate  (cytosol)
   Genes: Psychrobacter_glaciei_S31_bc26__testmultiplegenomes.RAST.CDS.1824

18. Phosphoglucomutase, EC 5.4.2.2, 5.4.2.5, 5.4.2.8
   D-Glucose 1-phosphate <=> D-Glucose 6-phosphate  (cytosol)

19. phosphoenolpyruvate synthase, EC 2.7.9.2
   ATP + H2O + Pyruvate => AMP + 2 H+ + Phosphoenolpyruvate + phosphate  (cytosol)
   Genes: Psychrobacter_glaciei_S31_bc26__testmultiplegenomes.RAST.CDS.982

20. D-Glyceraldehyde:NAD+ Oxidoreductase Ec:1.2.1.3
   D-Glyceraldehyde + H2O + NAD+ <=> D-glycerate + 2 H+ + NADH  (cytosol)
   Genes: Psychrobacter_glaciei_S31_bc26__testmultiplegenomes.RAST.CDS.1458 or Psychrobacter_glaciei_S31_bc26__testmultiplegenomes.RAST.CDS.1092 or Psychrobacter_glaciei_S31_bc26__testmultiplegenomes.RAST.CDS.584 or Psychrobacter_glaciei_S31_bc26__testmultiplegenomes.RAST.CDS.1630 or Psychrobacter_glaciei_S31_bc26__testmultiplegenomes.RAST.CDS.1596